Gluconeogenesis in Aquifex aeolicus VF5

Class: Carbohydrate biosynthesis. Proteins placed by automatic annotation (unreviewed entries).

Member: fructose-bisphosphatase (EC 3.1.3.11); fructose-bisphosphate aldolase (EC 4.1.2.13). Genes: fbp (aq_1790, O67659)
  beta-D-fructose 1,6-bisphosphate + H2O = beta-D-fructose 6-phosphate + phosphate [RHEA:11064]
  beta-D-fructose 1,6-bisphosphate = D-glyceraldehyde 3-phosphate + dihydroxyacetone phosphate [RHEA:14729]
